One subsystem of EMBL GEMs Rufibacter roseus CCM 8621, a genome-scale metabolic model of Rufibacter roseus CCM 8621: 22 reactions and 22 genes.
The model file names no subsystems; reactions are grouped by the subsystem or pathway that their identifiers have in BiGG, VMH, KEGG or MetaCyc, so a group may be only a fragment of its pathway.

1. 3-deoxy-D-arabino-heptulosonate 7-phosphate synthetase, EC 2.5.1.54
   D-Erythrose 4-phosphate + H2O + Phosphoenolpyruvate -> 2-Dehydro-3-deoxy-D-arabino-heptonate 7-phosphate + Phosphate  (cytosol)
   Genes: WP_066619481.1 or WP_066620564.1 or WP_066622038.1

2. 3-dehydroquinate synthase, EC 4.2.3.4
   2-Dehydro-3-deoxy-D-arabino-heptonate 7-phosphate -> 3-Dehydroquinate + Phosphate  (cytosol)
   Genes: WP_066618569.1

3. 3-dehydroquinate dehydratase, irreversible, EC 4.2.1.10
   3-Dehydroquinate -> 3-Dehydroshikimate + H2O  (cytosol)
   Genes: WP_066618841.1

4. Shikimate dehydrogenase, EC 1.1.1.282
   3-Dehydroshikimate + H+ + NADPH <-> NADP+ + Shikimate  (cytosol)
   Genes: WP_066618177.1

5. Shikimate kinase, EC 2.7.1.71
   ATP + Shikimate -> ADP + H+ + Shikimate 5-phosphate  (cytosol)
   Genes: WP_082883104.1

6. 3-phosphoshikimate 1-carboxyvinyltransferase, EC 2.5.1.19
   Phosphoenolpyruvate + Shikimate 5-phosphate <-> 5-O-(1-Carboxyvinyl)-3-phosphoshikimate + Phosphate  (cytosol)
   Genes: WP_066618566.1

7. Chorismate synthase, EC 4.2.3.5
   5-O-(1-Carboxyvinyl)-3-phosphoshikimate -> Chorismate + Phosphate  (cytosol)
   Genes: WP_066617442.1

8. Anthranilate synthase, EC 4.1.3.27
   Chorismate + L-Glutamine -> Anthranilate + L-Glutamate + H+ + Pyruvate  (cytosol)
   Genes: WP_066621894.1 or WP_066622028.1 or WP_066622032.1 or (WP_066622028.1 and WP_066625981.1)

9. Anthranilate phosphoribosyltransferase, EC 2.4.2.18
   Anthranilate + 5-Phospho-alpha-D-ribose 1-diphosphate -> Diphosphate + N-(5-Phospho-D-ribosyl)anthranilate  (cytosol)
   Genes: WP_066622028.1 or WP_066622032.1

10. Phosphoribosylanthranilate isomerase (irreversible), EC 5.3.1.24
   N-(5-Phospho-D-ribosyl)anthranilate -> 1-(2-Carboxyphenylamino)-1-deoxy-D-ribulose 5-phosphate  (cytosol)
   Genes: WP_066622270.1

11. Indole-3-glycerol-phosphate synthase, EC 4.1.1.48
   1-(2-Carboxyphenylamino)-1-deoxy-D-ribulose 5-phosphate + H+ -> C'-(3-Indolyl)-glycerol 3-phosphate + CO2 + H2O  (cytosol)
   Genes: WP_066622034.1

12. Tryptophan synthase (indoleglycerol phosphate), EC 4.2.1.20
   C'-(3-Indolyl)-glycerol 3-phosphate + L-Serine -> Glyceraldehyde 3-phosphate + H2O + L-Tryptophan  (cytosol)
   Genes: WP_066622037.1

13. Tryptophan synthase (indoleglycerol phosphate), EC 4.2.1.20
   C'-(3-Indolyl)-glycerol 3-phosphate -> Glyceraldehyde 3-phosphate + Indole  (cytosol)
   Genes: WP_066622037.1

14. Tryptophan synthase (indole), EC 4.2.1.20
   Indole + L-Serine -> H2O + L-Tryptophan  (cytosol)
   Genes: WP_066622036.1

15. Phenylalanine transaminase, EC 2.6.1.9
   2-Oxoglutarate + L-Phenylalanine <-> L-Glutamate + Phenylpyruvate  (cytosol)
   Genes: WP_066615273.1 or WP_066620566.1 or WP_066625726.1

16. Tyrosine transaminase, EC 2.6.1.1, 2.6.1.5, 2.6.1.57
   2-Oxoglutarate + L-Tyrosine <-> 3-(4-Hydroxyphenyl)pyruvate + L-Glutamate  (cytosol)
   Genes: WP_066615273.1 or WP_066620566.1 or WP_066625726.1

17. Indolepyruvate ferredoxin oxidoreductase (phenylpyvurate)
   CoA + Phenylpyruvate + Ferredoxin (oxidized form 4:2) <-> CO2 + H+ + Phenylacetyl-CoA + Ferredoxin (reduced form 4:2)  (cytosol)

18. Indolepyruvate ferredoxin oxidoreductase
   CoA + Indolepyruvate + Ferredoxin (oxidized form 4:2) <-> CO2 + H+ + Ferredoxin (reduced form 4:2) + S-2-(indol-3-yl)acetyl-CoA  (cytosol)

19. Chorismate mutase, EC 5.4.99.5
   Chorismate -> Prephenate  (cytosol)
   Genes: WP_066619481.1 or WP_066620568.1

20. Prephenate dehydrogenase, EC 1.3.1.12
   NAD+ + Prephenate -> 3-(4-Hydroxyphenyl)pyruvate + CO2 + NADH  (cytosol)
   Genes: WP_066624456.1

21. Prephenate dehydratase, EC 4.2.1.91
   H+ + Prephenate -> CO2 + H2O + Phenylpyruvate  (cytosol)
   Genes: WP_066620568.1

22. Indole 3 pyruvate decarboxylase, EC 4.1.1.74
   H+ + Indolepyruvate <-> CO2 + Indole 3 acetaldehyde  (cytosol)

Genes: WP_066622028.1, WP_066622032.1, WP_066621894.1, WP_066625981.1, WP_066619481.1, WP_066620568.1, WP_066617442.1, WP_066620564.1, WP_066622038.1, WP_066618569.1, WP_066618841.1, WP_066622034.1, WP_066615273.1, WP_066620566.1, WP_066625726.1, WP_066624456.1, WP_066622270.1, WP_066618566.1, WP_066618177.1, WP_082883104.1, WP_066622037.1, WP_066622036.1

Subsystem: Tyrosine, Tryptophan, and Phenylalanine Metabolism